Riboflavin/FAD biosynthesis in Methylotuvimicrobium alcaliphilum 20Z

Genome GCF_000968535.2 (Gammaproteobacteria); 8 of 12 orthologous groups present.

- ribA, GTP cyclohydrolase II (COG0807; EC 3.5.4.25): MEALZ_RS14210 (WP_014149347.1, 371 aa), MEALZ_RS17450 (WP_083877788.1, 204 aa)
- RibD1, Diaminohydroxyphosphoribosylaminopyrimidine deaminase (COG0117; EC 3.5.4.26): MEALZ_RS14220 (WP_014149349.1, 363 aa)
- RibD2, 5-amino-6-(5-phosphoribosylamino)uracil reductase (COG1985; EC 1.1.1.193): MEALZ_RS02200 (WP_014146956.1, 284 aa), MEALZ_RS14220 (WP_014149349.1, 363 aa), MEALZ_RS23330 (WP_223842369.1, 231 aa)
- RibB, 3,4-dihydroxy-2-butanone 4-phosphate synthase (COG0108; EC 4.1.99.12): MEALZ_RS14210 (WP_014149347.1, 371 aa)
- RibE, 6,7-dimethyl-8-ribityllumazine synthase (COG0054; EC 2.5.1.78): MEALZ_RS14205 (WP_014149346.1, 158 aa)
- RibC, Riboflavin synthase (COG0307; EC 2.5.1.9): MEALZ_RS14215 (WP_014149348.1, 218 aa)
- RibF1, FAD synthase (COG0196; EC 2.7.7.2): MEALZ_RS17565 (WP_014149997.1, 309 aa)
- RibL, FAD synthase (COG0615; EC 2.7.7.2): MEALZ_RS03550 (WP_014147233.1, 138 aa)
Not found in this genome: gch3 (COG2429), ArfB (COG1402), RibCA (COG1731), RifK (COG1339)
